# Polyamine metabolism > putrescine biosynthesis > plastidial/nuclear pathway

Organism: Cucumis sativus L.
Source: MapMan bin assignment (PLAZA 5.0)

Polyamine metabolism > putrescine biosynthesis > plastidial/nuclear pathway > arginine decarboxylase (1):
- CsaV3_2G015310

Polyamine metabolism > putrescine biosynthesis > plastidial/nuclear pathway > agmatine iminohydrolase (1):
CsaV3_1G003170

Polyamine metabolism > putrescine biosynthesis > plastidial/nuclear pathway > N-carbamoylputrescine amidohydrolase (2):
CsaV3_1G015920 CsaV3_1G015010

Identifier: 8.1.1
Parent bin: Polyamine metabolism > putrescine biosynthesis
Child terms with annotated genes: Polyamine metabolism > putrescine biosynthesis > plastidial/nuclear pathway > arginine decarboxylase (1); Polyamine metabolism > putrescine biosynthesis > plastidial/nuclear pathway > agmatine iminohydrolase (1); Polyamine metabolism > putrescine biosynthesis > plastidial/nuclear pathway > N-carbamoylputrescine amidohydrolase (2)
